Organism: Reyranella soli. Proteins placed by automatic annotation (unreviewed entries).

Member: trehalose-phosphatase (EC 3.1.3.12). Genes: otsB (RSO01_46620, A0A512NEX9)
  alpha,alpha-trehalose 6-phosphate + H2O = alpha,alpha-trehalose + phosphate [RHEA:23420]
Other members. Genes: RSO01_38600 (A0A512NCQ2)

Pathway: trehalose biosynthesis (glycan biosynthesis) in Reyranella soli.
